# Redox homeostasis > tocopherol biosynthesis > phytol kinase (VTE5)

Organism: Lactuca sativa
Source: MapMan bin assignment (PLAZA 5.0)

Genes assigned to this bin (4):
Lsat_1_v5_gn_2_103001 Lsat_1_v5_gn_8_110781 Lsat_1_v5_gn_8_111160 Lsat_1_v5_gn_9_18760

Identifier: 10.6.7
Parent bin: Redox homeostasis > tocopherol biosynthesis
